One subsystem of EMBL GEMs Paraburkholderia sartisoli LMG 24000, a genome-scale metabolic model of Paraburkholderia sartisoli LMG 24000: 8 reactions and 3 genes.
The model file names no subsystems; reactions are grouped by the subsystem or pathway that their identifiers have in BiGG, VMH, KEGG or MetaCyc, so a group may be only a fragment of its pathway.

1. FMN dependent monooxygenase  ethanesulfonate
   O2 + Ethanesulfonate + Flavin mononucleotide reduced -> Acetaldehyde + FMN + H+ + H2O + Sulfite  (cytosol)
   Genes: WP_090533355.1

2. Sulfite reductase  NADPH2, EC 1.8.1.2
   4 H+ + 3 NADPH + Sulfite -> 3 H2O + Hydrogen sulfide + 3 NADP+  (cytosol)
   Genes: WP_090537640.1 or WP_090537643.1

3. FmnRD dependent monooxygenase  methanesulfonate
   Methanesulfonate + O2 + Flavin mononucleotide reduced -> Formaldehyde + FMN + H+ + H2O + Sulfite  (cytosol)
   Genes: WP_090533355.1

4. FMN dependent monooxygenase  butanesulfonate
   O2 + Butanesulfonate + Flavin mononucleotide reduced -> Butanal + FMN + H+ + H2O + Sulfite  (cytosol)
   Genes: WP_090533355.1

5. FMN dependent monooxygenase  hexanesulfonate
   O2 + Flavin mononucleotide reduced + Hexanesulfonate -> FMN + H+ + H2O + Sulfite + Hexanal  (cytosol)
   Genes: WP_090533355.1

6. FMN dependent monooxygenase  taurine
   O2 + Taurine + Flavin mononucleotide reduced -> FMN + H+ + H2O + Sulfite + Aminoacetaldehyde  (cytosol)
   Genes: WP_090533355.1

7. FMN dependent monooxygenase  sulfoacetate
   O2 + Flavin mononucleotide reduced + Sulfoacetate -> FMN + Glyoxylate + H+ + H2O + Sulfite  (cytosol)
   Genes: WP_090533355.1

8. FMN dependent monooxygenase  isethionate
   O2 + Flavin mononucleotide reduced + Isethionate -> FMN + Glycolaldehyde + H+ + H2O + Sulfite  (cytosol)
   Genes: WP_090533355.1

Subsystem: Phosphate and sulfur